Organism: Streptococcus varani. Proteins placed by automatic annotation (unreviewed entries).

Other members. Genes: lspA (BN1356_00822, A0A0E4CSF2)

Pathway: lipoprotein biosynthesis (signal peptide cleavage) (protein modification) in Streptococcus varani.
